Heme O biosynthesis in Streptomyces hoynatensis

Class: Porphyrin-containing compound metabolism. Proteins placed by automatic annotation (unreviewed entries).

Sub-pathway: heme O from protoheme
Step 1 of 1: heme o synthase (EC 2.5.1.141). Genes: ctaB (D7294_13415, A0A3A9Z2U8)
  heme b + (2E,6E)-farnesyl diphosphate + H2O = Fe(II)-heme o + diphosphate [RHEA:28070]
